One subsystem of AGORA2 Bacteroides cellulosilyticus ERR2221326, a genome-scale metabolic model of Bacteroides cellulosilyticus ERR2221326, version 2.01: 326 reactions (part 1 of 2).

reaction | equation | compartment | EC | gene rule | PMID
1,2-Diacyl-sn-glycerol (dioctadecanoyl, n-C18:0) diffusion extracellular to periplasm | 1,2-Diacyl-sn-glycerol (dioctadecanoyl, n-C18:0) [extracellular space] ⇌ 1,2-Diacyl-sn-glycerol (dioctadecanoyl, n-C18:0) [periplasm] | several | - | - | -
1,2 diacylglycerol transport (extracellular to cytoplasm, n-C18:0), periplasmatic | 1,2-Diacyl-sn-glycerol (dioctadecanoyl, n-C18:0) [periplasm] → 1,2-Diacyl-sn-glycerol (dioctadecanoyl, n-C18:0) [cytosol] | several | - | - | -
(S)-propane-1,2-diol diffusion extracellular to periplasm | (S)-propane-1,2-diol [extracellular space] ⇌ (S)-propane-1,2-diol [periplasm] | several | - | - | -
S-Propane-1,2-diol facilitated transport, periplasmatic | (S)-propane-1,2-diol [periplasm] ⇌ (S)-propane-1,2-diol [cytosol] | several | - | - | -
meso-2,6-Diaminoheptanedioate diffusion extracellular to periplasm | meso-2,6-Diaminoheptanedioate [extracellular space] ⇌ meso-2,6-Diaminoheptanedioate [periplasm] | several | - | - | -
meso-2,6-Diaminoheptanedioate transport via proton symport, reversible, periplasmatic | meso-2,6-Diaminoheptanedioate [periplasm] + H+ [periplasm] ⇌ meso-2,6-Diaminoheptanedioate [cytosol] + H+ [cytosol] | several | - | - | -
4-Aminobenzoate diffusion extracellular to periplasm | 4-Aminobenzoate [extracellular space] ⇌ 4-Aminobenzoate [periplasm] | several | - | - | -
4-aminobenzoic acid transport via proton symport, periplasmatic | 4-Aminobenzoate [periplasm] + H+ [periplasm] → 4-Aminobenzoate [cytosol] + H+ [cytosol] | several | - | - | -
Dimer GalNAc-GlcA diffusion extracellular to periplasm | Dimer GalNAc-GlcA [extracellular space] ⇌ Dimer GalNAc-GlcA [periplasm] | several | - | - | -
Dimer GalNAc-IdoA2S diffusion extracellular to periplasm | Dimer GalNAc-IdoA2S [extracellular space] ⇌ Dimer GalNAc-IdoA2S [periplasm] | several | - | - | -
Dimer GalNAc-IdoA diffusion extracellular to periplasm | Dimer GalNAc-IdoA [extracellular space] ⇌ Dimer GalNAc-IdoA [periplasm] | several | - | - | -
N-acetyl-D-galactosamine diffusion extracellular to periplasm | N-acetyl-D-galactosamine [extracellular space] ⇌ N-acetyl-D-galactosamine [periplasm] | several | - | - | -
N-acetylgalactosamine reversible transport via proton symport, periplasmatic | N-acetyl-D-galactosamine [periplasm] + H+ [periplasm] ⇌ N-acetyl-D-galactosamine [cytosol] + H+ [cytosol] | several | - | - | -
N-acetyl-D-glucosamine diffusion extracellular to periplasm | N-acetyl-D-glucosamine [extracellular space] ⇌ N-acetyl-D-glucosamine [periplasm] | several | - | - | -
acgam[c] transport via proton symport, periplasmatic | N-acetyl-D-glucosamine [periplasm] + H+ [periplasm] ⇌ N-acetyl-D-glucosamine [cytosol] + H+ [cytosol] | several | - | - | -
acetate diffusion extracellular to periplasm | Acetate [extracellular space] ⇌ Acetate [periplasm] | several | - | - | -
acetate transporter, periplasmatic | Acetate [periplasm] ⇌ Acetate [cytosol] | several | - | - | -
Adenine diffusion extracellular to periplasm | Adenine [extracellular space] ⇌ Adenine [periplasm] | several | - | - | -
adenine transport in via proton symport, periplasmatic | Adenine [periplasm] + H+ [periplasm] → Adenine [cytosol] + H+ [cytosol] | several | - | - | -
Adenosine diffusion extracellular to periplasm | Adenosine [extracellular space] ⇌ Adenosine [periplasm] | several | - | - | -
Adenosine Transport Cnt3, periplasmatic | Adenosine [periplasm] + H+ [periplasm] ⇌ Adenosine [cytosol] + H+ [cytosol] | several | - | - | -
Adenosylcobalamin diffusion extracellular to periplasm | Adenosylcobalamin [extracellular space] ⇌ Adenosylcobalamin [periplasm] | several | - | - | -
Adenosylcobalamin transport via ABC system, periplasmatic | Adenosylcobalamin [periplasm] + ATP [cytosol] + H2O [cytosol] → Adenosylcobalamin [cytosol] + ADP [cytosol] + H+ [cytosol] + phosphate [cytosol] | several | - | - | -
L-alanine diffusion extracellular to periplasm | L-alanine [extracellular space] ⇌ L-alanine [periplasm] | several | - | - | -
L-Alanine Reversible Transport via Proton Symport, periplasmatic | L-alanine [periplasm] + H+ [periplasm] ⇌ L-alanine [cytosol] + H+ [cytosol] | several | - | - | -
Amylopectin, 900 repeat units diffusion extracellular to periplasm | Amylopectin, 900 repeat units [extracellular space] ⇌ Amylopectin, 900 repeat units [periplasm] | several | - | - | -
amylose (n=300 repeat units, alpha-1,4-glc) diffusion extracellular to periplasm | amylose (n=300 repeat units, alpha-1,4-glc) [extracellular space] ⇌ amylose (n=300 repeat units, alpha-1,4-glc) [periplasm] | several | - | - | -
Arabinan, polymer of 1,5-a-L-linked arabinofuranose units substituted by 1,3 or 1,2 linked branches, MW ~ 15000 Da (REF: www.meg... <Preview truncated at 128 characters> | Arabinan [extracellular space] ⇌ Arabinan [periplasm] | several | - | - | -
Larch arabinogalactan, gal/ara 6:1, small amount of glcur, MW ~ 116000 diffusion extracellular to periplasm | Larch arabinogalactan [extracellular space] ⇌ Larch arabinogalactan [periplasm] | several | - | - | -
Arabinoxylan, 30 xyl_D, 18 arab_L, 3 gal, 3 glc_D diffusion extracellular to periplasm | Arabinoxylan [extracellular space] ⇌ Arabinoxylan [periplasm] | several | - | - | -
Arabinotriose diffusion extracellular to periplasm | Arabinotriose [extracellular space] ⇌ Arabinotriose [periplasm] | several | - | - | -
L-arabinose diffusion extracellular to periplasm | L-arabinose [extracellular space] ⇌ L-arabinose [periplasm] | several | - | - | -
L-arabinose transport via ABC system, periplasmatic | L-arabinose [periplasm] + ATP [cytosol] + H2O [cytosol] → ADP [cytosol] + L-arabinose [cytosol] + H+ [cytosol] + phosphate [cytosol] | several | 3.6.3.17 | - | -
L-arginine diffusion extracellular to periplasm | L-arginine [extracellular space] ⇌ L-arginine [periplasm] | several | - | - | -
L arginine transport in via proton symport, periplasmatic | L-arginine [periplasm] + H+ [periplasm] → L-arginine [cytosol] + H+ [cytosol] | several | - | - | -
Arsenobetaine diffusion extracellular to periplasm | Arsenobetaine [extracellular space] ⇌ Arsenobetaine [periplasm] | several | - | - | -
arsenobetaine transport in via proton symport, periplasmatic | Arsenobetaine [periplasm] + H+ [periplasm] ⇌ Arsenobetaine [cytosol] + H+ [cytosol] | several | - | - | -
L-asparagine diffusion extracellular to periplasm | L-asparagine [extracellular space] ⇌ L-asparagine [periplasm] | several | - | - | -
L-asparagine reversible transport via proton symport, periplasmatic | L-asparagine [periplasm] + H+ [periplasm] ⇌ L-asparagine [cytosol] + H+ [cytosol] | several | - | - | -
L-aspartate diffusion extracellular to periplasm | L-aspartate [extracellular space] ⇌ L-aspartate [periplasm] | several | - | - | -
L-aspartate reversible transport via proton symport, periplasmatic | L-aspartate [periplasm] + H+ [periplasm] ⇌ L-aspartate [cytosol] + H+ [cytosol] | several | - | - | -
beta-glucans diffusion extracellular to periplasm | beta-glucans [extracellular space] ⇌ beta-glucans [periplasm] | several | - | - | -
Biotin diffusion extracellular to periplasm | Biotin [extracellular space] ⇌ Biotin [periplasm] | several | - | - | -
Biotin transport via ABC system, periplasmatic | ATP [cytosol] + Biotin [periplasm] + H2O [cytosol] → ADP [cytosol] + Biotin [cytosol] + H+ [cytosol] + phosphate [cytosol] | several | - | - | -
calcium(2+) diffusion extracellular to periplasm | calcium(2+) [extracellular space] ⇌ calcium(2+) [periplasm] | several | 3.6.3.8 | - | -
citrate-ca2[c]:H+ symporter, periplasmatic | calcium(2+) [periplasm] + Citrate [periplasm] + H+ [periplasm] ⇌ calcium(2+) [cytosol] + Citrate [cytosol] + H+ [cytosol] | several | - | - | -
Cob(I)alamin diffusion extracellular to periplasm | Cob(I)alamin [extracellular space] ⇌ Cob(I)alamin [periplasm] | several | - | - | -
Cob(1)alamin transport via ABC system, periplasmatic | ATP [cytosol] + Cob(I)alamin [periplasm] + H2O [cytosol] → ADP [cytosol] + Cob(I)alamin [cytosol] + H+ [cytosol] + phosphate [cytosol] | several | 3.6.3.33 | - | -
Cob(II)alamin diffusion extracellular to periplasm | Cob(II)alamin [extracellular space] ⇌ Cob(II)alamin [periplasm] | several | - | - | -
Cob(II)alamin transport via ABC system, periplasmatic | ATP [cytosol] + Cob(II)alamin [periplasm] + H2O [cytosol] → ADP [cytosol] + Cob(II)alamin [cytosol] + H+ [cytosol] + phosphate [cytosol] | several | - | - | -
cadmium transport out via ABC system, periplasmatic | ATP [cytosol] + Cadmium [cytosol] + H2O [cytosol] → ADP [cytosol] + Cadmium [periplasm] + H+ [cytosol] + phosphate [cytosol] | several | - | - | -
cadmium transport out via antiport, reversible, periplasmatic | Cadmium [cytosol] + H+ [periplasm] + potassium [periplasm] ⇌ Cadmium [periplasm] + H+ [cytosol] + potassium [cytosol] | several | - | - | -
Cadmium diffusion extracellular to periplasm | Cadmium [extracellular space] ⇌ Cadmium [periplasm] | several | - | - | -
potassium transport via uniport reversible (facilitated diffusion), periplasmatic | potassium [periplasm] ⇌ potassium [cytosol] | several | - | - | -
potassium proton antiporter irreversible, periplasmatic | H+ [periplasm] + potassium [cytosol] → H+ [cytosol] + potassium [periplasm] | several | - | - | -
potassium diffusion extracellular to periplasm | potassium [extracellular space] ⇌ potassium [periplasm] | several | - | - | -
ZN2t4, periplasmatic | H+ [periplasm] + potassium [periplasm] + Zinc [cytosol] ⇌ H+ [cytosol] + potassium [cytosol] + Zinc [periplasm] | several | - | - | -
Zinc diffusion extracellular to periplasm | Zinc [extracellular space] ⇌ Zinc [periplasm] | several | - | - | -
zinc transport via ABC system, periplasmatic | ATP [cytosol] + H2O [cytosol] + Zinc [periplasm] → ADP [cytosol] + H+ [cytosol] + phosphate [cytosol] + Zinc [cytosol] | several | 3.6.3.5 | - | -
cellobiose diffusion extracellular to periplasm | cellobiose [extracellular space] ⇌ cellobiose [periplasm] | several | - | - | -
Cellobiose transport via ATP transporter, periplasmatic | ATP [cytosol] + cellobiose [periplasm] + H2O [cytosol] → ADP [cytosol] + cellobiose [cytosol] + H+ [cytosol] + phosphate [cytosol] | several | - | - | -
Cholesterol uptake (extracellular), periplasmatic | cholesterol [periplasm] → cholesterol [cytosol] | several | - | - | -
Citrate diffusion extracellular to periplasm | Citrate [extracellular space] ⇌ Citrate [periplasm] | several | - | - | -
Chloride diffusion extracellular to periplasm | Chloride [extracellular space] ⇌ Chloride [periplasm] | several | - | - | -
Major Facilitator(MFS) TCDB:2.A.1.14.6, periplasmatic | Chloride [periplasm] ⇌ Chloride [cytosol] | several | - | - | -
carbon dioxide diffusion extracellular to periplasm | CO2 [extracellular space] ⇌ CO2 [periplasm] | several | - | - | -
CO2 Transporter via Diffusion, periplasmatic | CO2 [periplasm] ⇌ CO2 [cytosol] | several | - | - | -
Co2+ diffusion extracellular to periplasm | Co2+ [extracellular space] ⇌ Co2+ [periplasm] | several | - | - | -
Cobalt transport via ABC system, periplasmatic | ATP [cytosol] + Co2+ [periplasm] + H2O [cytosol] → ADP [cytosol] + Co2+ [cytosol] + H+ [cytosol] + phosphate [cytosol] | several | - | - | -
chromate transport out via proton antiport, periplasmatic | chromate [cytosol] + H+ [periplasm] ⇌ chromate [periplasm] + H+ [cytosol] | several | - | - | -
chromate diffusion extracellular to periplasm | chromate [extracellular space] ⇌ chromate [periplasm] | several | - | - | -
Not degradable product CSABCPASE_A/B, Gal4S-Gal-Xyl-L-Ser-protein diffusion extracellular to periplasm | Not degradable product CSABCPASE_A/B, Gal4S-Gal-Xyl-L-Ser-protein [extracellular space] ⇌ Not degradable product CSABCPASE_A/B, Gal4S-Gal-Xyl-L-Ser-protein [periplasm] | several | - | - | -
Dimer GalNAc4S-GlcA diffusion extracellular to periplasm | Dimer GalNAc4S-GlcA [extracellular space] ⇌ Dimer GalNAc4S-GlcA [periplasm] | several | - | - | -
chondroitin sulfate A (GalNAc4S-GlcA) proteoglycan diffusion extracellular to periplasm | chondroitin sulfate A (GalNAc4S-GlcA) proteoglycan [extracellular space] ⇌ chondroitin sulfate A (GalNAc4S-GlcA) proteoglycan [periplasm] | several | - | - | -
Dimer GalNAc4S-IdoA2S diffusion extracellular to periplasm | Dimer GalNAc4S-IdoA2S [extracellular space] ⇌ Dimer GalNAc4S-IdoA2S [periplasm] | several | - | - | -
chondroitin sulfate B / dermatan sulfate (IdoA2S-GalNAc4S) proteoglycan diffusion extracellular to periplasm | chondroitin sulfate B / dermatan sulfate (IdoA2S-GalNAc4S) proteoglycan [extracellular space] ⇌ chondroitin sulfate B / dermatan sulfate (IdoA2S-GalNAc4S) proteoglycan [periplasm] | several | - | - | -
Dimer GalNAc6S-GlcA diffusion extracellular to periplasm | Dimer GalNAc6S-GlcA [extracellular space] ⇌ Dimer GalNAc6S-GlcA [periplasm] | several | - | - | -
Not degradable product CSABCPASE_C, Gal6S-Gal-Xyl-L-Ser-protein diffusion extracellular to periplasm | Not degradable product CSABCPASE_C, Gal6S-Gal-Xyl-L-Ser-protein [extracellular space] ⇌ Not degradable product CSABCPASE_C, Gal6S-Gal-Xyl-L-Ser-protein [periplasm] | several | - | - | -
chondroitin sulfate C (GalNAc6S-GlcA) proteoglycan diffusion extracellular to periplasm | chondroitin sulfate C (GalNAc6S-GlcA) proteoglycan [extracellular space] ⇌ chondroitin sulfate C (GalNAc6S-GlcA) proteoglycan [periplasm] | several | - | - | -
Cu2+ diffusion extracellular to periplasm | Cu2+ [extracellular space] ⇌ Cu2+ [periplasm] | several | - | - | -
Copper transport via ABC system, periplasmatic | ATP [cytosol] + Cu2+ [periplasm] + H2O [cytosol] → ADP [cytosol] + Cu2+ [cytosol] + H+ [cytosol] + phosphate [cytosol] | several | - | - | -
Copper export via ATPase, periplasmatic | ATP [cytosol] + Cu2+ [cytosol] + H2O [cytosol] → ADP [cytosol] + Cu2+ [periplasm] + H+ [cytosol] + phosphate [cytosol] | several | - | - | -
L-cysteine diffusion extracellular to periplasm | L-cysteine [extracellular space] ⇌ L-cysteine [periplasm] | several | - | - | -
L-cysteine reversible transport via proton symport, periplasmatic | L-cysteine [periplasm] + H+ [periplasm] ⇌ L-cysteine [cytosol] + H+ [cytosol] | several | - | - | -
Cytidine diffusion extracellular to periplasm | Cytidine [extracellular space] ⇌ Cytidine [periplasm] | several | - | - | -
Cytidine Transport in via Proton Symport, Reversible, periplasmatic | Cytidine [periplasm] + H+ [periplasm] ⇌ Cytidine [cytosol] + H+ [cytosol] | several | - | - | -
2-deoxyadenosine diffusion extracellular to periplasm | 2-deoxyadenosine [extracellular space] ⇌ 2-deoxyadenosine [periplasm] | several | - | - | -
deoxyadenosine transport in via proton symport reversible, periplasmatic | 2-deoxyadenosine [periplasm] + H+ [periplasm] ⇌ 2-deoxyadenosine [cytosol] + H+ [cytosol] | several | - | - | -
Deoxycytidine diffusion extracellular to periplasm | Deoxycytidine [extracellular space] ⇌ Deoxycytidine [periplasm] | several | - | - | -
deoxycytidine transport in via proton symport reversible, periplasmatic | Deoxycytidine [periplasm] + H+ [periplasm] ⇌ Deoxycytidine [cytosol] + H+ [cytosol] | several | - | - | -
Dextran 40, 1,6-alpha-D-Glucan diffusion extracellular to periplasm | Dextran 40, 1,6-alpha-D-Glucan [extracellular space] ⇌ Dextran 40, 1,6-alpha-D-Glucan [periplasm] | several | - | - | -
Deoxyguanosine diffusion extracellular to periplasm | Deoxyguanosine [extracellular space] ⇌ Deoxyguanosine [periplasm] | several | - | - | -
deoxyguanosine transport in via proton symport, periplasmatic | Deoxyguanosine [periplasm] + H+ [periplasm] → Deoxyguanosine [cytosol] + H+ [cytosol] | several | - | - | -
Deoxyinosine diffusion extracellular to periplasm | Deoxyinosine [extracellular space] ⇌ Deoxyinosine [periplasm] | several | - | - | -
deoxyinosine transport in via proton symport, periplasmatic | Deoxyinosine [periplasm] + H+ [periplasm] → Deoxyinosine [cytosol] + H+ [cytosol] | several | - | - | -
Deoxyuridine diffusion extracellular to periplasm | Deoxyuridine [extracellular space] ⇌ Deoxyuridine [periplasm] | several | - | - | -
deoxyuridine transport in via proton symport, periplasmatic | Deoxyuridine [periplasm] + H+ [periplasm] → Deoxyuridine [cytosol] + H+ [cytosol] | several | - | - | -
Fe2+ diffusion extracellular to periplasm | Fe2+ [extracellular space] ⇌ Fe2+ [periplasm] | several | - | - | -
iron (II) transport via ABC system, periplasmatic | ATP [cytosol] + Fe2+ [periplasm] + H2O [cytosol] → ADP [cytosol] + Fe2+ [cytosol] + H+ [cytosol] + phosphate [cytosol] | several | - | - | -
Fe3+ diffusion extracellular to periplasm | Fe3+ [extracellular space] ⇌ Fe3+ [periplasm] | several | - | - | -
iron (III) transport via ABC system, periplasmatic | ATP [cytosol] + Fe3+ [periplasm] + H2O [cytosol] → ADP [cytosol] + Fe3+ [cytosol] + H+ [cytosol] + phosphate [cytosol] | several | 3.6.3.30 | - | -
Folate diffusion extracellular to periplasm | Folate [extracellular space] ⇌ Folate [periplasm] | several | - | - | -
Folate transport via ECF transporter, periplasmatic | ATP [cytosol] + Folate [periplasm] + H2O [cytosol] → ADP [cytosol] + Folate [cytosol] + H+ [cytosol] + phosphate [cytosol] | several | - | - | -
Formate diffusion extracellular to periplasm | Formate [extracellular space] ⇌ Formate [periplasm] | several | - | - | -
formate transport via diffusion, periplasmatic | Formate [periplasm] ⇌ Formate [cytosol] | several | - | - | -
D-Fructose diffusion extracellular to periplasm | D-Fructose [extracellular space] ⇌ D-Fructose [periplasm] | several | - | - | -
D-fructose transport in via proton symport reversible, periplasmatic | D-Fructose [periplasm] + H+ [periplasm] ⇌ D-Fructose [cytosol] + H+ [cytosol] | several | - | - | -
L-fucose diffusion extracellular to periplasm | L-fucose [extracellular space] ⇌ L-fucose [periplasm] | several | - | - | -
L-fucose transport via proton symport (2 per proton), periplasmatic | 2 L-fucose [periplasm] + H+ [periplasm] ⇌ 2 L-fucose [cytosol] + H+ [cytosol] | several | - | - | -
Fumarate diffusion extracellular to periplasm | Fumarate [extracellular space] ⇌ Fumarate [periplasm] | several | - | - | -
fumarate irreversible transport via symport, periplasmatic | Fumarate [periplasm] + H+ [periplasm] → Fumarate [cytosol] + H+ [cytosol] | several | - | - | -
Carob galactomannan, Gal:Man ratio 22/78. 220 gal, 780 man assumed diffusion extracellular to periplasm | Carob galactomannan [extracellular space] ⇌ Carob galactomannan [periplasm] | several | - | - | -
galacturonate transport in via proton symport, periplasmatic | D-Galacturonate [cytosol] + H+ [cytosol] ⇌ D-Galacturonate [periplasm] + H+ [periplasm] | several | - | - | -
D-Galacturonate diffusion extracellular to periplasm | D-Galacturonate [extracellular space] ⇌ D-Galacturonate [periplasm] | several | - | - | -
D-Galactose diffusion extracellular to periplasm | D-Galactose [extracellular space] ⇌ D-Galactose [periplasm] | several | - | - | -
D-galactose transport via ABC system, periplasmatic | ATP [cytosol] + D-Galactose [periplasm] + H2O [cytosol] → ADP [cytosol] + D-Galactose [cytosol] + H+ [cytosol] + phosphate [cytosol] | several | 3.6.3.17 | - | -
Glucosamine 2,6-sulfate diffusion extracellular to periplasm | Glucosamine 2,6-sulfate [extracellular space] ⇌ Glucosamine 2,6-sulfate [periplasm] | several | - | - | -
D-Glucosamine diffusion extracellular to periplasm | D-Glucosamine [extracellular space] ⇌ D-Glucosamine [periplasm] | several | - | - | -
glucosamine transport (proton symport), periplasmatic | D-Glucosamine [periplasm] + H+ [periplasm] ⇌ D-Glucosamine [cytosol] + H+ [cytosol] | several | - | - | -
Konjac glucomannan, MW 77,500 (PMID:17962981), Man:Glc ~ 2:1. -> 286 man, 143 glc_D diffusion extracellular to periplasm | Konjac glucomannan [extracellular space] ⇌ Konjac glucomannan [periplasm] | several | - | - | -
D-glucuronate diffusion extracellular to periplasm | D-glucuronate [extracellular space] ⇌ D-glucuronate [periplasm] | several | - | - | -
glucuronate transport in via proton symport, periplasmatic | D-glucuronate [periplasm] + H+ [periplasm] ⇌ D-glucuronate [cytosol] + H+ [cytosol] | several | - | - | -
D-glucose diffusion extracellular to periplasm | D-glucose [extracellular space] ⇌ D-glucose [periplasm] | several | - | - | -
D-glucose transport via ABC system, periplasmatic | ATP [cytosol] + D-glucose [periplasm] + H2O [cytosol] → ADP [cytosol] + D-glucose [cytosol] + H+ [cytosol] + phosphate [cytosol] | several | 3.6.3.17 | - | -
L-glutamine diffusion extracellular to periplasm | L-glutamine [extracellular space] ⇌ L-glutamine [periplasm] | several | - | - | -
L-glutamine reversible transport via proton symport, periplasmatic | L-glutamine [periplasm] + H+ [periplasm] ⇌ L-glutamine [cytosol] + H+ [cytosol] | several | - | - | -
L-glutamate diffusion extracellular to periplasm | L-glutamate [extracellular space] ⇌ L-glutamate [periplasm] | several | - | - | -
L-glutamate transport via proton symport, reversible, periplasmatic | L-glutamate [periplasm] + H+ [periplasm] ⇌ L-glutamate [cytosol] + H+ [cytosol] | several | - | - | -
glycine betaine diffusion extracellular to periplasm | glycine betaine [extracellular space] ⇌ glycine betaine [periplasm] | several | - | - | -
Glycine betaine transport via proton symport, reversible, periplasmatic | glycine betaine [periplasm] + H+ [periplasm] ⇌ glycine betaine [cytosol] + H+ [cytosol] | several | - | - | -
Glycerol diffusion extracellular to periplasm | Glycerol [extracellular space] ⇌ Glycerol [periplasm] | several | - | - | -
Glycerol Transport via Channel, periplasmatic | Glycerol [cytosol] ⇌ Glycerol [periplasm] | several | - | - | -
glycogen, structure 2 (glycogenin-1,6-{7[1,4-Glc], 4[1,4-Glc]}) diffusion extracellular to periplasm | glycogen, structure 2 (glycogenin-1,6-{7[1,4-Glc], 4[1,4-Glc]}) [extracellular space] ⇌ glycogen, structure 2 (glycogenin-1,6-{7[1,4-Glc], 4[1,4-Glc]}) [periplasm] | several | - | - | -
glycogen, structure 4 (glycogenin-1,6-{2[1,4-Glc], [1,4-Glc]}) diffusion extracellular to periplasm | glycogen, structure 4 (glycogenin-1,6-{2[1,4-Glc], [1,4-Glc]}) [extracellular space] ⇌ glycogen, structure 4 (glycogenin-1,6-{2[1,4-Glc], [1,4-Glc]}) [periplasm] | several | - | - | -
glycogen, structure 5 (glycogenin-2[1,4-Glc]) diffusion extracellular to periplasm | glycogen, structure 5 (glycogenin-2[1,4-Glc]) [extracellular space] ⇌ glycogen, structure 5 (glycogenin-2[1,4-Glc]) [periplasm] | several | - | - | -
Glycine diffusion extracellular to periplasm | Glycine [extracellular space] ⇌ Glycine [periplasm] | several | - | - | -
Glycine Reversible Transport via Proton Symport, periplasmatic | Glycine [periplasm] + H+ [periplasm] ⇌ Glycine [cytosol] + H+ [cytosol] | several | - | - | -
Guanosine diffusion extracellular to periplasm | Guanosine [extracellular space] ⇌ Guanosine [periplasm] | several | - | - | -
Guanosine Transport in via Proton Symport Reversible, periplasmatic | Guanosine [periplasm] + H+ [periplasm] ⇌ Guanosine [cytosol] + H+ [cytosol] | several | - | - | -
Oxidized glutathione diffusion extracellular to periplasm | Oxidized glutathione [extracellular space] ⇌ Oxidized glutathione [periplasm] | several | - | - | -
oxidized glutathione irreversible uniport, periplasmatic | Oxidized glutathione [periplasm] → Oxidized glutathione [cytosol] | several | - | - | -
Guanine diffusion extracellular to periplasm | Guanine [extracellular space] ⇌ Guanine [periplasm] | several | - | - | -
guanine transport in via proton symport, periplasmatic | Guanine [periplasm] + H+ [periplasm] → Guanine [cytosol] + H+ [cytosol] | several | - | - | -
Water diffusion extracellular to periplasm | H2O [extracellular space] ⇌ H2O [periplasm] | several | - | - | -
H2O Transport via Diffusion, periplasmatic | H2O [periplasm] ⇌ H2O [cytosol] | several | - | - | -
Hydrogen sulfide diffusion extracellular to periplasm | Hydrogen sulfide [extracellular space] ⇌ Hydrogen sulfide [periplasm] | several | - | - | -
h2s transport (diffusion), periplasmatic | Hydrogen sulfide [periplasm] ⇌ Hydrogen sulfide [cytosol] | several | - | - | -
hydrogen transport, periplasmatic | Hydrogen [cytosol] ⇌ Hydrogen [periplasm] | several | - | - | -
Hydrogen diffusion extracellular to periplasm | Hydrogen [extracellular space] ⇌ Hydrogen [periplasm] | several | - | - | -
hyaluronan degradation product 1 diffusion extracellular to periplasm | hyaluronan degradation product 1 [extracellular space] ⇌ hyaluronan degradation product 1 [periplasm] | several | - | - | -
hyaluronan biosynthesis, precursor 1 diffusion extracellular to periplasm | hyaluronan biosynthesis, precursor 1 [extracellular space] ⇌ hyaluronan biosynthesis, precursor 1 [periplasm] | several | - | - | -
hyaluronan diffusion extracellular to periplasm | hyaluronan [extracellular space] ⇌ hyaluronan [periplasm] | several | - | - | -
Mercury (Hg+2) ABC transporter, periplasmatic | ATP [cytosol] + H2O [cytosol] + Hg2+ [cytosol] → ADP [cytosol] + H+ [cytosol] + Hg2+ [periplasm] + phosphate [cytosol] | several | - | - | -
Hg2+ diffusion extracellular to periplasm | Hg2+ [extracellular space] ⇌ Hg2+ [periplasm] | several | - | - | -
L-histidine diffusion extracellular to periplasm | L-histidine [extracellular space] ⇌ L-histidine [periplasm] | several | - | - | -
L-histidine reversible transport via proton symport, periplasmatic | H+ [periplasm] + L-histidine [periplasm] ⇌ H+ [cytosol] + L-histidine [cytosol] | several | - | - | -
Product AS3TASE_HS2, GlcN2S-IdoA-GlcNAc-GlcA-Gal-Gal-Xyl-L-Ser (protein) diffusion extracellular to periplasm | Heparan sulfate degradation product 10 [extracellular space] ⇌ Heparan sulfate degradation product 10 [periplasm] | several | - | - | -
Product GAM2STASE_HS3, GlcN-IdoA-GlcNAc-GlcA-Gal-Gal-Xyl-L-Ser (protein) diffusion extracellular to periplasm | Heparan sulfate degradation product 11 [extracellular space] ⇌ Heparan sulfate degradation product 11 [periplasm] | several | - | - | -
Product GLCNACASE_HS2, GlcA-GlcNAc-IdoA-Gal-Gal-Xyl-L-Ser (protein) diffusion extracellular to periplasm | Heparan sulfate degradation product 12 [extracellular space] ⇌ Heparan sulfate degradation product 12 [periplasm] | several | - | - | -
Product GLCAASE_HS, GlcNAc-IdoA-Gal-Gal-Xyl-L-Ser (protein) diffusion extracellular to periplasm | Heparan sulfate degradation product 13 [extracellular space] ⇌ Heparan sulfate degradation product 13 [periplasm] | several | - | - | -
Product GLCNACASE_HS3, IdoA-Gal-Gal-Xyl-L-Ser (protein) diffusion extracellular to periplasm | Heparan sulfate degradation product 14 [extracellular space] ⇌ Heparan sulfate degradation product 14 [periplasm] | several | - | - | -
Product IDOURASE_HS3, Gal-Gal-Xyl-L-Ser (protein) diffusion extracellular to periplasm | Heparan sulfate degradation product 15 [extracellular space] ⇌ Heparan sulfate degradation product 15 [periplasm] | several | - | - | -

Subsystem: Transport, periplasmatic